Organism: Anopheles stephensi. Proteins placed by automatic annotation (unreviewed entries).

Member: protein xylosyltransferase (EC 2.4.2.26). Genes: ASTEI04537 (A0A182Y7V1)
  L-seryl-[protein] + UDP-alpha-D-xylose = 3-O-(beta-D-xylosyl)-L-seryl-[protein] + UDP + H(+) [RHEA:50192]

Pathway: chondroitin sulfate biosynthesis (glycan metabolism) in Anopheles stephensi.
